Amino acids and related molecules in Actinokineospora enzanensis DSM 44649
Subsystem of EMBL GEMs Actinokineospora enzanensis DSM 44649, a genome-scale metabolic model of Actinokineospora enzanensis DSM 44649. It holds 6 reactions and 4 genes.
The model file names no subsystems; reactions are grouped by the subsystem or pathway that their identifiers have in BiGG, VMH, KEGG or MetaCyc, so a group may be only a fragment of its pathway.

- Reduced glutathione + H2O ⇌ Cys-Gly + L-Glutamate in the extracellular space. Gamma glutamyltransferase (EC 3.4.19, 3.4.19.13), encoded by WP_018683518.1.
- H2O + 4-Imidazolone-5-propanoate → N-Formimidoyl-L-glutamate in the cytosol. Imidazolonepropionase (EC 3.5.2, 3.5.2.7), encoded by WP_018682279.1.
- Carbamoyl phosphate + L Ornithine ⇌ L-Citrulline + H+ + Phosphate in the cytosol. Ornithine carbamoyltransferase (EC 2.1.3.3), no gene assigned.
- 2-Oxoglutarate + L Ornithine → L-Glutamate + L-Glutamate 5-semialdehyde in the cytosol. Ornithine transaminase (EC 2.6.1.13), encoded by WP_018684618.1.
- H2O + S-Ribosyl-L-homocysteine → L-Homocysteine + D-Ribose in the cytosol. 5 deoxyribos 5 ylhomocysteinase (EC 4.4.1.21), no gene assigned.
- L-Cysteine + H2O → H+ + Hydrogen sulfide + Ammonium + Pyruvate in the cytosol. Tryptophanase  L cysteine (EC 4.4.1.1, 4.4.1.28, 4.4.1.8), encoded by WP_018682103.1.

Genes: WP_018683518.1, WP_018682279.1, WP_018684618.1, WP_018682103.1